Protein degradation > 26S proteasome > 20S core protease > beta-type subunits > beta type-4 component
Arabidopsis thaliana, MapMan bin assignment (Mercator4 X4, Ensembl Plants 39)

Identifier: 19.2.1.2.4
Parent bin: Protein degradation > 26S proteasome > 20S core protease > beta-type subunits

Genes assigned to this bin (1):
- PBD2 (20S proteasome beta subunit D2)
